Organism: Arabidopsis lyrata
Source: AlyrataCyc enzyme list, placed on PMN pathways by enzyme name (computationally predicted pathway/genome database)

Reactions in order:
1. H+ + prephenate => 3-phenyl-2-oxopropanoate + H2O + CO2 (EC 4.2.1.51)
   enzyme: prephenate dehydratase, encoded by AL3G18990, AL1G22980, AL4G22440
2. L-phenylalanine + 2-oxoglutarate <=> 3-phenyl-2-oxopropanoate + L-glutamate (EC 2.6.1.57)
   enzyme: aromatic-amino-acid transaminase, encoded by AL2G28140, AL4G11630, AL8G25940
   follows step 3
3. L-tyrosine + 3-phenyl-2-oxopropanoate <=> 3-(4-hydroxyphenyl)pyruvate + L-phenylalanine (EC 2.6.1.57)
   enzyme: x aminotransferase, encoded by AL8G29110
   follows step 1
4. 3-(4-hydroxyphenyl)pyruvate + dioxygen => CO2 + homogentisate (EC 1.13.11.27)
   enzyme: 4-hydroxyphenylpyruvate dioxygenase, encoded by AL1G16600

Genes (8): AL3G18990, AL1G22980, AL4G22440, AL2G28140, AL4G11630, AL8G25940, AL8G29110, AL1G16600

Pathway name: L-phenylalanine biosynthesis III (cytosolic, plants)

Identifier: PWY-7432
Pathway class: L-phenylalanine Biosynthesis
Evidence in the reference record: computational

Summary (from the reference record of this pathway):
Phenylalanine is one of the three proteinogenic aromatic amino acids produced only in plants and microorganisms which represents a central metabolite to which a major portion (~30%) of the carbon flux from photosynthesis is being directed [PMID 22554242]. Moreover, L-phenylalanine is precursor for a plethora of compounds which have been shown to be involved in plant defense (flavonoids - [PMID 11743081, 22404468]), signaling and protection (isoflavonoids - [PMID 12644640, 20921162]), reproduction (phenylpropanoids and volatiles - [PMID 20035037]) and general plant fitness (e.g. vitamin E - vitamin E biosynthesis (tocopherols); plastoquinone - plastoquinol-9 biosynthesis I; suberin - suberin monomers biosynthesis). The biosynthesis of L-phenylalanine has been known to comprise two major pathways, the pathway in plants via L-arogenate [PMID 20215586, 17726025] and the pathway via 2-oxo-3-phenylpropanoate utilized in microbes [PMID 15753077]. The plant pathway has been claimed to occur exclusively in plastids (reviewed in [PMID 22554242]). However, this all-plastidal paradigm was challenged when a cytosolic aromatic amino acid transaminase (PPY-AT) was detected in Petunia x hybrida which significantly contributed to the cellular L-phenylalanine biosynthesis. The PPY-AT was shown to exhibit an unusual substrate preference for L-tyrosine as amino donor and 2-oxo-3-phenylpropanoate as substrate forming L-phenylalanine and 4-hydroxyphenylpyruvate. Although PPY-AT also could utilize L-glutamate for L-phenylalanine formation the catalytic efficiency was clearly lower. The tyrosine:phenylpyruvate aminotransferase also catalyzed the corresponding reverse reactions with both co-substrates, i.e. 4-hydroxyphenylpyruvate and 2-oxoglutarate, respectively but with considerably less activity. The new cytosolic aromatic amino acid transaminase step was discussed as mediator for the interconnection of L-tyrosine catabolismus and L-phenylalanine anabolismus which will add another level of complexity to L-phenylalanine metabolism in plants [PMID 24270997]. The exactly same forward and reverse reactions were also carried out by a Cucumis melo aromatic amino acid transaminase [PMID 24270997] which had been previously reported to be involved in the formation of L-phenylalanine-derived volatiles in melon [PMID 20065117]. The generated 4-hydroxyphenylpyruvate produced in the forward reaction with 2-oxo-3-phenylpropanoate and L-tyrosine has been proposed to be involved in the formation of homogentisate which in turn for example feeds into vitamin E (tocopherols and tocotrienols) biosynthesis (e.g. vitamin E biosynthesis (tocotrienols)) [PMID 24270997]. The preceding enzymatic step in the pathway converting prephenate to 2-oxo-3-phenylpropanoate catalyzed by prephenyl dehydratase (PDT) remains to be elucidated although the catalytic activity was observed in extracts from Petunia petals [PMID 24270997].
